Pathway: Carbon fixation in photosynthetic organisms - Telopea speciosissima (New South Wales waratah)
KEGG pathway tss00710
Organism: Telopea speciosissima (New South Wales waratah) (Eukaryotes > Plants > Eudicots > Protea family)
Genes are placed on KEGG's reference pathway by orthology. The organism may not use every step.
Class: Metabolism > Energy metabolism

Reductive pentose phosphate cycle (Calvin cycle) (module M00165, complete in this genome):
1. CO2 + D-Ribulose 1,5-bisphosphate => 3-Phospho-D-glycerate. D-Ribulose 1,5-bisphosphate + CO2 + H2O <=> 2 3-Phospho-D-glycerate (R00024, EC 4.1.1.39). Catalysed by ribulose-bisphosphate carboxylase large chain: 122647532, 122647688; ribulose-bisphosphate carboxylase small chain: 122664244, 122669713, 122671617.
2. 3-Phospho-D-glycerate => 3-Phospho-D-glyceroyl phosphate. ATP + 3-Phospho-D-glycerate <=> ADP + 3-Phospho-D-glyceroyl phosphate (R01512, EC 2.7.2.3). Catalysed by phosphoglycerate kinase: 122640924, 122640926, 122650193, 122650194, 122655091.
3. 3-Phospho-D-glyceroyl phosphate => D-Glyceraldehyde 3-phosphate. D-Glyceraldehyde 3-phosphate + Orthophosphate + NAD+ <=> 3-Phospho-D-glyceroyl phosphate + NADH + H+ (R01061, EC 1.2.1.12). Catalysed by glyceraldehyde 3-phosphate dehydrogenase (phosphorylating): 122640592, 122651555, 122655686, 122671648. Alternatively: D-Glyceraldehyde 3-phosphate + Orthophosphate + NADP+ <=> 3-Phospho-D-glyceroyl phosphate + NADPH + H+ (R01063, EC 1.2.1.13). Catalysed by glyceraldehyde-3-phosphate dehydrogenase (NADP+) (phosphorylating): 122654156, 122659946.
4. D-Glyceraldehyde 3-phosphate <=> Glycerone phosphate (R01015, EC 5.3.1.1). Catalysed by triosephosphate isomerase (TIM): 122640023, 122658576, 122661285, 122668264.
5. D-Glyceraldehyde 3-phosphate + Glycerone phosphate => D-Fructose 1,6-bisphosphate. D-Fructose 1,6-bisphosphate <=> Glycerone phosphate + D-Glyceraldehyde 3-phosphate (R01068, EC 4.1.2.13). Catalysed by fructose-bisphosphate aldolase, class I: 122639384, 122643992, 122645727, 122651685, 122651786, 122651787, 122652288, 122654188, 122658015, 122661350, 122663317, 122669360.
6. D-Fructose 1,6-bisphosphate => D-Fructose 6-phosphate. D-Fructose 1,6-bisphosphate + H2O <=> D-Fructose 6-phosphate + Orthophosphate (R00762, EC 3.1.3.11). Catalysed by fructose-1,6-bisphosphatase I: 122638903, 122661989, 122667991, 122669603.
7. D-Fructose 6-phosphate + D-Glyceraldehyde 3-phosphate <=> D-Erythrose 4-phosphate + D-Xylulose 5-phosphate (R01067, EC 2.2.1.1). Catalysed by transketolase: 122650485, 122663987, 122664424.
8. D-Erythrose 4-phosphate + Glycerone phosphate => Sedoheptulose 1,7-bisphosphate. Sedoheptulose 1,7-bisphosphate <=> Glycerone phosphate + D-Erythrose 4-phosphate (R01829, EC 4.1.2.13). Catalysed by fructose-bisphosphate aldolase, class I: 122639384, 122643992, 122645727, 122651685, 122651786, 122651787, 122652288, 122654188, 122658015, 122661350, 122663317, 122669360.
9. From the product of step 7: D-Erythrose 4-phosphate + D-Fructose 6-phosphate => Sedoheptulose 7-phosphate + D-Glyceraldehyde 3-phosphate. Sedoheptulose 7-phosphate + D-Glyceraldehyde 3-phosphate <=> D-Erythrose 4-phosphate + D-Fructose 6-phosphate (R08575, EC 2.2.1.2). Catalysed by transaldolase: 122656018, 122664477, 122671104.
10. From the product of step 8: Sedoheptulose 1,7-bisphosphate => Sedoheptulose 7-phosphate. Sedoheptulose 1,7-bisphosphate + H2O <=> Sedoheptulose 7-phosphate + Orthophosphate (R01845, EC 3.1.3.37). Catalysed by sedoheptulose-bisphosphatase: 122650260.
11. Sedoheptulose 7-phosphate + D-Glyceraldehyde 3-phosphate <=> D-Ribose 5-phosphate + D-Xylulose 5-phosphate (R01641, EC 2.2.1.1). Catalysed by transketolase: 122650485, 122663987, 122664424.
12. D-Ribose 5-phosphate <=> D-Ribulose 5-phosphate (R01056, EC 5.3.1.6). Catalysed by ribose 5-phosphate isomerase A: 122639472, 122642052, 122643937, 122646587, 122652725, 122669039, 122671268.
13. From the product of step 11: D-Xylulose 5-phosphate => D-Ribulose 5-phosphate. D-Ribulose 5-phosphate <=> D-Xylulose 5-phosphate (R01529, EC 5.1.3.1). Catalysed by ribulose-phosphate 3-epimerase: 122654350, 122654697, 122671026.
14. D-Ribulose 5-phosphate => D-Ribulose 1,5-bisphosphate. ATP + D-Ribulose 5-phosphate <=> ADP + D-Ribulose 1,5-bisphosphate (R01523, EC 2.7.1.19). Catalysed by phosphoribulokinase: 122646041, 122664386.

C4-dicarboxylic acid cycle, NAD - malic enzyme type (module M00171, complete in this genome):
1. Phosphoenolpyruvate => Oxaloacetate. Orthophosphate + Oxaloacetate <=> H2O + Phosphoenolpyruvate + CO2 (R00345, EC 4.1.1.31). Catalysed by phosphoenolpyruvate carboxylase: 122641100, 122650321, 122664089.
2. Oxaloacetate <=> L-Aspartate. L-Aspartate + 2-Oxoglutarate <=> Oxaloacetate + L-Glutamate (R00355, EC 2.6.1.1). Catalysed by aspartate aminotransferase, cytoplasmic: 122670872; aspartate aminotransferase, mitochondrial: 122639403, 122649478, 122671942.
3. L-Aspartate <=> Oxaloacetate. Reaction R00355 (122670872, 122639403, 122649478, 122671942), as in step 2 of module M00171.
4. Oxaloacetate => (S)-Malate. (S)-Malate + NAD+ <=> Oxaloacetate + NADH + H+ (R00342, EC 1.1.1.37). Catalysed by malate dehydrogenase: 122642032, 122659290, 122663721; malate dehydrogenase: 122640805, 122651838, 122657580, 122662027, 122667545.
5. (S)-Malate => Pyruvate. (S)-Malate + NAD+ <=> Pyruvate + CO2 + NADH + H+ (R00214, EC 1.1.1.39). Catalysed by malate dehydrogenase (decarboxylating): 122664431, 122664589, 122668195, 122669090.
6. Pyruvate <=> L-Alanine. L-Alanine + 2-Oxoglutarate <=> Pyruvate + L-Glutamate (R00258, EC 2.6.1.2). Catalysed by alanine transaminase: 122669085; glutamate--glyoxylate aminotransferase: 122672852.
7. L-Alanine <=> Pyruvate. Reaction R00258 (122669085, 122672852), as in step 6 of module M00171.
8. Pyruvate => Phosphoenolpyruvate. ATP + Pyruvate + Orthophosphate <=> AMP + Phosphoenolpyruvate + Diphosphate (R00206, EC 2.7.9.1). Catalysed by pyruvate, orthophosphate dikinase: 122658472.

C4-dicarboxylic acid cycle, NADP - malic enzyme type (module M00172, complete in this genome):
1. Phosphoenolpyruvate => Oxaloacetate. Reaction R00345 (122641100, 122650321, 122664089), as in step 1 of module M00171.
2. Oxaloacetate => (S)-Malate. (S)-Malate + NADP+ <=> Oxaloacetate + NADPH + H+ (R00343, EC 1.1.1.82). Catalysed by malate dehydrogenase (NADP+): 122651918, 122655837.
3. (S)-Malate <=> Pyruvate + CO2. (S)-Malate + NADP+ <=> Pyruvate + CO2 + NADPH + H+ (R00216, EC 1.1.1.40). Catalysed by malate dehydrogenase (oxaloacetate-decarboxylating)(NADP+): 122658690, 122669901.
4. Pyruvate => Phosphoenolpyruvate. Reaction R00206 (122658472), as in step 8 of module M00171.

Further reactions:
- Oxaloacetate => Phosphoenolpyruvate. ATP + Oxaloacetate <=> ADP + Phosphoenolpyruvate + CO2 (R00341, EC 4.1.1.49). Catalysed by phosphoenolpyruvate carboxykinase (ATP): 122660159, 122662537, 122662539.

Compounds on the reference map, across all species:
H2O; CO2; Pyruvate; Oxaloacetate; L-Alanine; L-Aspartate; Phosphoenolpyruvate; D-Fructose 6-phosphate; Glycerone phosphate; D-Ribose 5-phosphate; D-Glyceraldehyde 3-phosphate; (S)-Malate; 3-Phospho-D-glycerate; D-Ribulose 5-phosphate; D-Xylulose 5-phosphate; 3-Phospho-D-glyceroyl phosphate; D-Erythrose 4-phosphate; D-Fructose 1,6-bisphosphate; Sedoheptulose 1,7-bisphosphate; D-Ribulose 1,5-bisphosphate; Sedoheptulose 7-phosphate

Modules complete in this genome:
- C4-dicarboxylic acid cycle, phosphoenolpyruvate carboxykinase type (M00170)
- C4-dicarboxylic acid cycle, NAD - malic enzyme type (M00171)
- C4-dicarboxylic acid cycle, NADP - malic enzyme type (M00172)
- CAM (Crassulacean acid metabolism), dark (M00168)
- Reductive pentose phosphate cycle (Calvin cycle) (M00165)
- CAM (Crassulacean acid metabolism), light (M00169)

Related pathways:
- Glycolysis / Gluconeogenesis; Phenylalanine, tyrosine and tryptophan biosynthesis; Glyoxylate and dicarboxylate metabolism
